Organism: Paraphaeosphaeria sporulosa. Proteins placed by automatic annotation (unreviewed entries).

Sub-pathway: L-glutamate from L-proline
Step 2 of 2: L-glutamate gamma-semialdehyde dehydrogenase (EC 1.2.1.88). Genes: CC84DRAFT_1110443 (A0A177CPS7), CC84DRAFT_1171313 (A0A177CZV6)
  L-glutamate 5-semialdehyde + NAD(+) + H2O = L-glutamate + NADH + 2 H(+) [RHEA:30235]

Pathway: L-proline degradation into L-glutamate (amino-acid degradation) in Paraphaeosphaeria sporulosa.
